A KEGG organism pathway
Organism: Thamnophis sirtalis (common garter snake) (Eukaryotes > Animals > Reptiles > Squamata)
The steps and any description are KEGG's general ones. This genome's genes are matched to them by orthology.
Only part of this genome's gene assignments is listed here.

Reaction sequence 1
1. beta-D-Glucose 6-phosphate => D-Glucono-1,5-lactone 6-phosphate. beta-D-Glucose 6-phosphate + NADP+ <=> D-Glucono-1,5-lactone 6-phosphate + NADPH + H+ (R02736, EC 1.1.1.363, 1.1.1.49). Catalysed by hexose-6-phosphate dehydrogenase: H6PD (106547251).
2. D-Glucono-1,5-lactone 6-phosphate => 6-Phospho-D-gluconate. D-Glucono-1,5-lactone 6-phosphate + H2O <=> 6-Phospho-D-gluconate (R02035, EC 3.1.1.31). Catalysed by 6-phosphogluconolactonase: PGLS (106552013); hexose-6-phosphate dehydrogenase: H6PD.
3. 6-Phospho-D-gluconate => D-Ribulose 5-phosphate. 6-Phospho-D-gluconate + NADP+ <=> D-Ribulose 5-phosphate + CO2 + NADPH + H+ (R01528, EC 1.1.1.44). Catalysed by 6-phosphogluconate dehydrogenase: PGD (106553110). Alternatively: 6-Phospho-D-gluconate + NAD+ <=> D-Ribulose 5-phosphate + CO2 + NADH + H+ (R10221, EC 1.1.1.343). Catalysed by 6-phosphogluconate dehydrogenase: PGD.
4. D-Ribulose 5-phosphate <=> D-Xylulose 5-phosphate (R01529, EC 5.1.3.1). Catalysed by ribulose-phosphate 3-epimerase: RPE (106550959).
5. From the product of step 3: D-Ribulose 5-phosphate <=> D-Ribose 5-phosphate. D-Ribose 5-phosphate <=> D-Ribulose 5-phosphate (R01056, EC 5.3.1.6). Catalysed by ribose 5-phosphate isomerase A: RPIA (106550368).
6. D-Ribose 5-phosphate + D-Xylulose 5-phosphate <=> Sedoheptulose 7-phosphate + D-Glyceraldehyde 3-phosphate. Sedoheptulose 7-phosphate + D-Glyceraldehyde 3-phosphate <=> D-Ribose 5-phosphate + D-Xylulose 5-phosphate (R01641, EC 2.2.1.1). Catalysed by transketolase: TKT (106541462), TKTL1 (106555361).
7. Sedoheptulose 7-phosphate + D-Glyceraldehyde 3-phosphate <=> D-Erythrose 4-phosphate + D-Fructose 6-phosphate (R08575, EC 2.2.1.2). Catalysed by transaldolase: TALDO1 (106547317).
8. D-Erythrose 4-phosphate + D-Xylulose 5-phosphate <=> D-Fructose 6-phosphate + D-Glyceraldehyde 3-phosphate. D-Fructose 6-phosphate + D-Glyceraldehyde 3-phosphate <=> D-Erythrose 4-phosphate + D-Xylulose 5-phosphate (R01067, EC 2.2.1.1). Catalysed by transketolase: TKT, TKTL1.
9. D-Fructose 6-phosphate <=> alpha-D-Glucose 6-phosphate. alpha-D-Glucose 6-phosphate <=> D-Fructose 6-phosphate (R13199, EC 5.3.1.9). Catalysed by glucose-6-phosphate isomerase: GPI (106557345).
10. alpha-D-Glucose 6-phosphate <=> beta-D-Glucose 6-phosphate (R02739, EC 5.3.1.9). Catalysed by glucose-6-phosphate isomerase: GPI.

Further reactions
D-Fructose 6-phosphate => D-Fructose 1,6-bisphosphate. ATP + D-Fructose 6-phosphate <=> ADP + D-Fructose 1,6-bisphosphate (R00756, EC 2.7.1.11). Catalysed by 6-phosphofructokinase 1: PFKL (106537603), PFKP (106543787), PFKM (106552271).
D-Fructose 1,6-bisphosphate <=> D-Glyceraldehyde 3-phosphate. D-Fructose 1,6-bisphosphate <=> Glycerone phosphate + D-Glyceraldehyde 3-phosphate (R01068, EC 4.1.2.13). Catalysed by fructose-bisphosphate aldolase, class I: ALDOA (106546547), ALDOB (106552645), 106556343.
D-Ribose 5-phosphate <=> 5-Phospho-alpha-D-ribose 1-diphosphate. ATP + D-Ribose 5-phosphate <=> AMP + 5-Phospho-alpha-D-ribose 1-diphosphate (R01049, EC 2.7.6.1). Catalysed by ribose-phosphate pyrophosphokinase: PRPS1 (106549445), PRPS2 (106557431).
D-Fructose 1,6-bisphosphate => D-Fructose 6-phosphate. D-Fructose 1,6-bisphosphate + H2O <=> D-Fructose 6-phosphate + Orthophosphate (R00762, EC 3.1.3.11). Catalysed by fructose-1,6-bisphosphatase I: 106550964, 106550965.
alpha-D-Glucose 6-phosphate <=> beta-D-Fructose 6-phosphate (R02740, EC 5.3.1.9). Catalysed by glucose-6-phosphate isomerase: GPI.
D-Gluconic acid => 6-Phospho-D-gluconate. ATP + D-Gluconic acid <=> ADP + 6-Phospho-D-gluconate (R01737, EC 2.7.1.12). Catalysed by gluconokinase: IDNK (106553574).
D-Glycerate => 2-Phospho-D-glycerate. D-Glycerate + ATP <=> 2-Phospho-D-glycerate + ADP (R08572, EC 2.7.1.165). Catalysed by glycerate 2-kinase: GLYCTK (106542513).
D-Glucono-1,5-lactone => D-Gluconic acid. D-Glucono-1,5-lactone + H2O <=> D-Gluconic acid (R01519, EC 3.1.1.17). Catalysed by gluconolactonase: RGN (106539936).
D-Ribose <=> D-Ribose 5-phosphate. ATP + D-Ribose <=> ADP + D-Ribose 5-phosphate (R01051, EC 2.7.1.15). Catalysed by ribokinase: RBKS (106544132).
alpha-D-Ribose 1-phosphate <=> D-Ribose 5-phosphate (R01057, EC 5.4.2.2, 5.4.2.7). Catalysed by phosphoglucomutase: PGM1 (106546379); phosphoglucomutase / phosphopentomutase: PGM2 (106554452).
Sedoheptulose => Sedoheptulose 7-phosphate. ATP + Sedoheptulose <=> ADP + Sedoheptulose 7-phosphate (R01844, EC 2.7.1.14). Catalysed by sedoheptulokinase: SHPK (106556246).
2-Deoxy-D-ribose 1-phosphate <=> 2-Deoxy-D-ribose 5-phosphate (R02749, EC 5.4.2.7). Catalysed by phosphoglucomutase / phosphopentomutase: PGM2.
2-Deoxy-D-ribose 5-phosphate <=> D-Glyceraldehyde 3-phosphate. 2-Deoxy-D-ribose 5-phosphate <=> D-Glyceraldehyde 3-phosphate + Acetaldehyde (R01066, EC 4.1.2.4). Catalysed by deoxyribose-phosphate aldolase: DERA (106550966).
Deoxyribose <=> 2-Deoxy-D-ribose 5-phosphate. 2-Deoxy-D-ribose 5-phosphate + ADP <=> Deoxyribose + ATP (R02750, EC 2.7.1.15). Catalysed by ribokinase: RBKS.

Name of this pathway: Pentose phosphate pathway - Thamnophis sirtalis (common garter snake)
KEGG pathway tsr00030
Class: Metabolism > Carbohydrate metabolism

Modules complete in this genome
Pentose phosphate pathway (Pentose phosphate cycle) (M00004)
PRPP biosynthesis, ribose-5P => PRPP (M00005)
Pentose phosphate pathway, oxidative phase, glucose-6P => ribulose-5P (M00006)
Pentose phosphate pathway, non-oxidative phase, fructose-6P => ribose-5P (M00007)
